ABC transporters - Cellulomonas xiejunii
KEGG pathway cxie02010
Organism: Cellulomonas xiejunii (Prokaryotes > Bacteria > Actinomycetota > Cellulomonas)
The steps and any description are KEGG's general ones. This genome's genes are matched to them by orthology.
Class: Environmental Information Processing > Membrane transport

The ATP-binding cassette (ABC) transporters form one of the largest known protein families, and are widespread in bacteria, archaea, and eukaryotes. They couple ATP hydrolysis to active transport of a wide variety of substrates such as ions, sugars, lipids, sterols, peptides, proteins, and drugs. The structure of a prokaryotic ABC transporter usually consists of three components; typically two integral membrane proteins each having six transmembrane segments, two peripheral proteins that bind and hydrolyze ATP, and a periplasmic (or lipoprotein) substrate-binding protein. Many of the genes for the three components form operons as in fact observed in many bacterial and archaeal genomes. On the other hand, in a typical eukaryotic ABC transporter, the membrane spanning protein and the ATP-binding protein are fused, forming a multi-domain protein with the membrane-spanning domain (MSD) and the nucleotide-binding domain (NBD).

Interactions and regulation (reference wiring, genes placed by orthology):
  Orthophosphate is linked to the complex of pstB + pstA + pstC + pstS (relation type not given).
  Lipopolysaccharide is linked to the complex of NP048_11915 [wzt] + NP048_11910 [wzm] (relation type not given).
  Alkanesulfonate is linked to the complex of NP048_06895 [ssuB]/NP048_15660 [ssuB] + NP048_06885 [ssuC]/NP048_15655 [ssuC] + NP048_06890 [ssuA]/NP048_15650 [ssuA] (relation type not given).
  Hemine is linked to the complex of NP048_18140 [hrtA] + NP048_18145 [hrtB] (relation type not given).
  Spermidine/Putrescine is linked to the complex of NP048_07440 [potA] + NP048_07445 [potB] + NP048_07450 [potC] + NP048_07435 [potD] (relation type not given).
  Thiamine is linked to the complex of NP048_01290 [thiQ] + NP048_01285 [thiP] + NP048_01280 [thiB] (relation type not given).
  Molybdate is linked to the complex of NP048_08810 [modC] + NP048_08815 [modB] + modA (relation type not given).
  L-Cystine is linked to the complex of NP048_06045 [tcyC] + NP048_06040 [tcyB] + NP048_06035 [tcyA] (relation type not given).
  L-Glutamate is linked to the complex of NP048_07710 [gluA] + NP048_07695 [gluD] + NP048_07700 [gluC] + NP048_07705 [gluB] (relation type not given).
  Maltose/Maltodextrin is linked to the complex of ugpC + NP048_11040 [malF] + NP048_11045 [malE] (relation type not given).
  Betaine/Choline/L-Proline is linked to the complex of NP048_06680 [opuA] + NP048_06670 [opuBD]/NP048_06675 [opuBD] + NP048_06665 [opuC] (relation type not given).
  Galactose oligosaccharide/Cyclomaltodextrin/Maltodextrin is linked to the complex of ugpC + NP048_11035 [ganQ] (relation type not given).
  L-Valine/L-Leucine/L-Isoleucine is linked to the complex of NP048_10025 [livF]/NP048_18755 [livF] + NP048_10020 [livG]/NP048_18760 [livG] + NP048_10015 [livM]/NP048_18745 [livM] + NP048_10010 [livH]/NP048_18750 [livH] + NP048_10030 [livK]/NP048_18740 [livK] (relation type not given).
  Melibiose/Raffinose/Isomaltotriose is linked to the complex of ugpC + NP048_00900 [msmG] group (NP048_00900 [msmG], NP048_05795 [msmG], NP048_15685 [msmG], NP048_16520 [msmG], NP048_17560 [msmG], NP048_18410 [msmG]) + NP048_00895 [msmF] group (NP048_00895 [msmF], NP048_05790 [msmF], NP048_15690 [msmF], NP048_16525 [msmF], NP048_17565 [msmF], NP048_18405 [msmF]) + NP048_00890 [msmE] group (NP048_00890 [msmE], NP048_05785 [msmE], NP048_15695 [msmE], NP048_15700 [msmE], NP048_16530 [msmE], NP048_17570 [msmE], NP048_18400 [msmE]) (relation type not given).
  Mannitol/D-Sorbitol is linked to ugpC (relation type not given).
  D-Methionine is linked to the complex of NP048_16485 [metN] + NP048_16490 [metI] + NP048_16495 [metQ] (relation type not given).
  Urea is linked to the complex of urtE + urtD + urtC + urtB + urtA (relation type not given).
  Sucrose/Maltose/alpha,alpha-Trehalose is linked to the complex of NP048_16640 [aglE] + ugpC + NP048_16630 [aglG] + NP048_16635 [aglF] (relation type not given).
  Aldotetraouronic acid is linked to the complex of NP048_14195 [lplC]/NP048_15395 [lplC] + NP048_14200 [lplB]/NP048_15400 [lplB] + NP048_14205 [lplA]/NP048_15390 [lplA] (relation type not given).
  Oligopeptide is linked to NP048_09960 [oppF]/NP048_08960 [oppF] (relation type not given).
  alpha,alpha-Trehalose/Maltose is linked to the complex of NP048_04945 [thuG] + NP048_04940 [thuF] + NP048_04935 [thuE] (relation type not given).
  Glutathione is linked to the complex of NP048_05025 [gsiD] + NP048_05015 [gsiB] (relation type not given).
  Cellobiose is linked to the complex of ugpC + NP048_12140 [cebG] + NP048_12135 [cebF] + NP048_12130 [cebE] (relation type not given).
  alpha-1,5-L-Arabinobiose/alpha-1,5-L-Arabinotriose/alpha-1,5-L-Arabinotetraose is linked to ugpC (relation type not given).
  Chitobiose is linked to the complex of NP048_06530 [dasC] + NP048_06525 [dasB] + NP048_06520 [dasA] + ugpC (relation type not given).
  Coelichelin/Fe-enterobactin is linked to the complex of NP048_13055 [fagD] + NP048_13060 [fepD] + NP048_13070 [fepC] + NP048_13065 [fepG] (relation type not given).
  D-Glucose/D-Mannose is linked to ugpC (relation type not given).
  Adenosine/Inosine/Uridine is linked to the complex of NP048_05205 [bmpA] + NP048_05220 [nupC] + NP048_05210 [nupA] + NP048_05215 [nupB] (relation type not given).
  Zinc cation is linked to the complex of NP048_11085 [znuC] + NP048_11090 [znuB] + NP048_11080 [znuA] (relation type not given).
  D-Xylose is linked to NP048_12705 [xylG] (relation type not given).
  AI-2/D-Ribose/D-Xylose is linked to the complex of NP048_15725 [rbsA] + NP048_15720 [rbsC] + NP048_15715 [rbsB] (relation type not given).
  D-Galactofuranose is linked to the complex of NP048_15615 [ytfQ] + NP048_15610 [ytfR] + NP048_15600 [ytfT]/NP048_15605 [ytfT] (relation type not given).
  Cobalt ion is linked to NP048_03805 [cbiM] (relation type not given).
  Nickel is linked to NP048_03805 [cbiM] (relation type not given).
  Biotin is linked to the complex of NP048_08355 [bioN] + NP048_08360 [bioM] + NP048_08365 [bioY] (relation type not given).
  Biotin is linked to NP048_08365 [bioY] (relation type not given).

Genes:
  NP048_06890: aliphatic sulfonate ABC transporter substrate-binding protein [K15553]
  NP048_15650: ABC transporter substrate-binding protein [K15553]
  NP048_06885: ABC transporter permease [K15554]
  NP048_15655: ABC transporter permease [K15554]
  NP048_06895: ABC transporter ATP-binding protein [K15555; EC 7.6.2.14]
  NP048_15660: ABC transporter ATP-binding protein [K15555; EC 7.6.2.14]
  modA (NP048_08820): molybdate ABC transporter substrate-binding protein [K02020]
  NP048_08815: ABC transporter permease [K02018]
  NP048_08810: ABC transporter ATP-binding protein [K02017; EC 7.3.2.5]
  NP048_01280: thiamine ABC transporter substrate-binding protein [K02064]
  NP048_01285: iron ABC transporter permease [K02063]
  NP048_01290: ABC transporter ATP-binding protein [K02062; EC 7.6.2.15]
  NP048_07435: spermidine/putrescine ABC transporter substrate-binding protein [K11069]
  NP048_07450: ABC transporter permease [K11070]
  NP048_07445: ABC transporter permease [K11071]
  NP048_07440: ABC transporter ATP-binding protein [K11072; EC 7.6.2.11]
  NP048_06665: glycine/betaine ABC transporter substrate-binding protein [K05845]
  NP048_06670: ABC transporter permease subunit [K05846]
  NP048_06675: ABC transporter permease subunit [K05846]
  NP048_06680: ABC transporter ATP-binding protein [K05847; EC 7.6.2.9]
  NP048_11045: extracellular solute-binding protein [K10108]
  NP048_11040: ABC transporter permease subunit [K10109]
  ugpC (NP048_03625): sn-glycerol-3-phosphate ABC transporter ATP-binding protein UgpC [K10112; EC 7.5.2.-]
  ugpC (NP048_04950): sn-glycerol-3-phosphate ABC transporter ATP-binding protein UgpC [K10112; EC 7.5.2.-]
  NP048_11035: sugar ABC transporter permease [K15772]
  NP048_00890: extracellular solute-binding protein [K10117]
  NP048_05785: extracellular solute-binding protein [K10117]
  NP048_15695: extracellular solute-binding protein [K10117]
  NP048_15700: extracellular solute-binding protein [K10117]
  NP048_16530: ABC transporter substrate-binding protein [K10117]
  NP048_17570: extracellular solute-binding protein [K10117]
  NP048_18400: substrate-binding domain-containing protein [K10117]
  NP048_00895: sugar ABC transporter permease [K10118]
  NP048_05790: sugar ABC transporter permease [K10118]
  NP048_15690: sugar ABC transporter permease [K10118]
  NP048_16525: sugar ABC transporter permease [K10118]
  NP048_17565: sugar ABC transporter permease [K10118]
  NP048_18405: sugar ABC transporter permease [K10118]
  NP048_00900: carbohydrate ABC transporter permease [K10119]
  NP048_05795: carbohydrate ABC transporter permease [K10119]
  NP048_15685: carbohydrate ABC transporter permease [K10119]
  NP048_16520: carbohydrate ABC transporter permease [K10119]
  NP048_17560: carbohydrate ABC transporter permease [K10119]
  NP048_18410: carbohydrate ABC transporter permease [K10119]
  NP048_16640: ABC transporter substrate-binding protein [K10232]
  NP048_16635: sugar ABC transporter permease [K10233]
  NP048_16630: carbohydrate ABC transporter permease [K10234]
  NP048_14205: extracellular solute-binding protein [K17318]
  NP048_15390: extracellular solute-binding protein [K17318]
  NP048_14200: ABC transporter permease subunit [K17319]
  NP048_15400: ABC transporter permease subunit [K17319]
  NP048_14195: carbohydrate ABC transporter permease [K17320]
  NP048_15395: carbohydrate ABC transporter permease [K17320]
  NP048_04935: extracellular solute-binding protein [K10236]
  NP048_04940: sugar ABC transporter permease [K10237]
  NP048_04945: carbohydrate ABC transporter permease [K10238]
  NP048_12130: extracellular solute-binding protein [K10240]
  NP048_12135: sugar ABC transporter permease [K10241]
  NP048_12140: carbohydrate ABC transporter permease [K10242]
  NP048_06520: extracellular solute-binding protein [K17329]
  NP048_06525: sugar ABC transporter permease [K17330]
  NP048_06530: carbohydrate ABC transporter permease [K17331]
  chvE (NP048_12725): sugar ABC transporter substrate-binding protein [K10546]
  gguB (NP048_12715): sugar ABC transporter permease [K10547]
  gguA (NP048_12720): sugar ABC transporter ATP-binding protein [K10548; EC 7.5.2.-]
  NP048_05205: BMP family ABC transporter substrate-binding protein [K07335]
  NP048_05215: ABC transporter permease [K23535]
  NP048_05220: ABC transporter permease [K23536]
  NP048_05210: ABC transporter ATP-binding protein [K23537]
  NP048_15715: substrate-binding domain-containing protein [K10439]
  NP048_15720: ABC transporter permease [K10440]
  NP048_15725: sugar ABC transporter ATP-binding protein [K10441; EC 7.5.2.7]
  NP048_15615: ABC transporter substrate-binding protein [K23508]
  NP048_15600: sugar ABC transporter permease YjfF [K23509]
  NP048_15605: ABC transporter permease [K23509]
  NP048_15610: sugar ABC transporter ATP-binding protein [K10820; EC 7.5.2.9]
  NP048_12705: ATP-binding cassette domain-containing protein [K10545; EC 7.5.2.10]
  pstS (NP048_03550): phosphate ABC transporter substrate-binding protein PstS [K02040]
  pstC (NP048_03555): phosphate ABC transporter permease subunit PstC [K02037]
  pstA (NP048_03560): phosphate ABC transporter permease PstA [K02038]
  pstB (NP048_03565): phosphate ABC transporter ATP-binding protein PstB [K02036; EC 7.3.2.1]
  NP048_07705: glutamate ABC transporter substrate-binding protein [K10005]
  NP048_07700: amino acid ABC transporter permease [K10006]
  NP048_07695: amino acid ABC transporter permease [K10007]
  NP048_07710: amino acid ABC transporter ATP-binding protein [K10008; EC 7.4.2.1]
  NP048_06035: amino acid ABC transporter substrate-binding protein [K02424]
  NP048_06040: amino acid ABC transporter permease [K10009]
  NP048_06045: amino acid ABC transporter ATP-binding protein [K10010; EC 7.4.2.1]
  NP048_10030: ABC transporter substrate-binding protein [K01999]
  NP048_18740: ABC transporter substrate-binding protein [K01999]
  NP048_10010: branched-chain amino acid ABC transporter permease [K01997]
  NP048_18750: branched-chain amino acid ABC transporter permease [K01997]
  NP048_10015: branched-chain amino acid ABC transporter permease [K01998]
  NP048_18745: branched-chain amino acid ABC transporter permease [K01998]
  NP048_10020: ABC transporter ATP-binding protein [K01995]
  NP048_18760: ABC transporter ATP-binding protein [K01995]
  NP048_10025: ABC transporter ATP-binding protein [K01996]
  NP048_18755: ABC transporter ATP-binding protein [K01996]
  NP048_16495: MetQ/NlpA family ABC transporter substrate-binding protein [K02073]
  NP048_16490: ABC transporter permease [K02072]
  NP048_16485: methionine ABC transporter ATP-binding protein [K02071]
  urtA (NP048_03750): urea ABC transporter substrate-binding protein [K11959]
  urtB (NP048_03755): urea ABC transporter permease subunit UrtB [K11960]
  urtC (NP048_03760): urea ABC transporter permease subunit UrtC [K11961]
  urtD (NP048_03765): urea ABC transporter ATP-binding protein UrtD [K11962]
  urtE (NP048_03770): urea ABC transporter ATP-binding subunit UrtE [K11963]
  NP048_09960: ABC transporter ATP-binding protein [K10823]
  NP048_08960: ATP-binding cassette domain-containing protein [K10823]
  NP048_05015: ABC transporter family substrate-binding protein [K13889]
  NP048_05025: ABC transporter permease [K13891]
  NP048_13055: iron-siderophore ABC transporter substrate-binding protein [K25286]
  NP048_13060: iron ABC transporter permease [K23186]
  NP048_13065: iron chelate uptake ABC transporter family permease subunit [K23187]
  NP048_13070: ABC transporter ATP-binding protein [K23188; EC 7.2.2.17, 7.2.2.-]
  NP048_11080: metal ABC transporter substrate-binding protein [K09815]
  NP048_11090: metal ABC transporter permease [K09816]
  NP048_11085: metal ABC transporter ATP-binding protein [K09817; EC 7.2.2.20]
  NP048_03805: energy-coupling factor ABC transporter permease [K02007]
  NP048_08365: biotin transporter BioY [K03523]
  NP048_08355: energy-coupling factor transporter transmembrane protein EcfT [K16783]
  NP048_08360: energy-coupling factor ABC transporter ATP-binding protein [K16784; EC 7.6.2.-]
  NP048_11910: ABC transporter permease [K09690]
  NP048_11915: ABC transporter ATP-binding protein [K09691; EC 7.5.2.14]
  NP048_18145: ABC transporter permease [K09813]
  NP048_18140: ABC transporter ATP-binding protein [K09814; EC 7.6.2.-]
  NP048_02150: ATP-binding cassette domain-containing protein [K20490]
  ftsX (NP048_06250): permease-like cell division protein FtsX [K09811]
  ftsE (NP048_06245): cell division ATP-binding protein FtsE [K09812]
  NP048_10405: ABC transporter ATP-binding protein/permease [K18887]
  NP048_10400: ABC transporter ATP-binding protein/permease [K18888]
  cydC (NP048_11525): thiol reductant ABC exporter subunit CydC [K16012]
  cydD (NP048_11520): thiol reductant ABC exporter subunit CydD [K16013]
  NP048_06615: ATP-binding cassette domain-containing protein [K18230]
